A KEGG organism pathway
Organism: Bacillus amyloliquefaciens XH7 (Prokaryotes > Bacteria > Bacilli > Bacillus)
Projected from a reference pathway through KEGG orthologs, so not all of it need apply to this organism.

## Genes
  ykoV (BAXH7_02134): hypothetical protein [K10979]
  ligD (BAXH7_02135): ATP-dependent DNA ligase [K01971; EC 6.5.1.1]

Name of this pathway: Non-homologous end-joining - Bacillus amyloliquefaciens XH7
KEGG pathway bxh03450
Class: Genetic Information Processing > Replication and repair

Nonhomologous end joining (NHEJ) eliminates DNA double-strand breaks (DSBs) by direct ligation. NHEJ involves binding of the KU heterodimer to double-stranded DNA ends, recruitment of DNA-PKcs (MRX complex in yeast), processing of ends, and recruitment of the DNA ligase IV (LIG4)-XRCC4 complex, which brings about ligation. A recent study shows that bacteria accomplish NHEJ using just two proteins (Ku and DNA ligase), whereas eukaryotes require many factors. NHEJ repairs DSBs at all stages of the cell cycle, bringing about the ligation of two DNA DSBs without the need for sequence homology, and so is error-prone.
